7,8-dihydroneopterin triphosphate biosynthesis in Amphritea balenae

Class: Cofactor biosynthesis. Proteins placed by automatic annotation (unreviewed entries).

Sub-pathway: 7,8-dihydroneopterin triphosphate from GTP
Step 1 of 1: GTP cyclohydrolase I (EC 3.5.4.16). Genes: folE (EHS89_16445, A0A3P1SKY7)
  GTP + H2O = 7,8-dihydroneopterin 3'-triphosphate + formate + H(+) [RHEA:17473]
